EMBL GEMs Corynebacterium lubricantis DSM 45231: Phosphate and sulfur
Organism: Corynebacterium lubricantis DSM 45231
8 reactions and 1 gene.
The model file names no subsystems; reactions are grouped by the subsystem or pathway that their identifiers have in BiGG, VMH, KEGG or MetaCyc, so a group may be only a fragment of its pathway.

reaction | equation | compartment | EC | gene rule | PMID
FDMO1: FMN dependent monooxygenase  ethanesulfonate | O2 + Ethanesulfonate + Flavin mononucleotide reduced -> Acetaldehyde + FMN + H+ + H2O + Sulfite | cytosol | - | WP_018298150.1 | -
SULR_1: Sulfite reductase  NADPH2 | 4 H+ + 3 NADPH + Sulfite -> 3 H2O + Hydrogen sulfide + 3 NADP+ | cytosol | 1.8.1.2 | - | -
FDMO_1: FmnRD dependent monooxygenase  methanesulfonate | Methanesulfonate + O2 + Flavin mononucleotide reduced -> Formaldehyde + FMN + H+ + H2O + Sulfite | cytosol | - | WP_018298150.1 | -
FDMO2_1: FMN dependent monooxygenase  butanesulfonate | O2 + Butanesulfonate + Flavin mononucleotide reduced -> Butanal + FMN + H+ + H2O + Sulfite | cytosol | - | WP_018298150.1 | -
FDMO3_1: FMN dependent monooxygenase  hexanesulfonate | O2 + Flavin mononucleotide reduced + Hexanesulfonate -> FMN + H+ + H2O + Sulfite + Hexanal | cytosol | - | WP_018298150.1 | -
FDMO4_1: FMN dependent monooxygenase  taurine | O2 + Taurine + Flavin mononucleotide reduced -> FMN + H+ + H2O + Sulfite + Aminoacetaldehyde | cytosol | - | WP_018298150.1 | -
FDMO5_1: FMN dependent monooxygenase  sulfoacetate | O2 + Flavin mononucleotide reduced + Sulfoacetate -> FMN + Glyoxylate + H+ + H2O + Sulfite | cytosol | - | WP_018298150.1 | -
FDMO6_1: FMN dependent monooxygenase  isethionate | O2 + Flavin mononucleotide reduced + Isethionate -> FMN + Glycolaldehyde + H+ + H2O + Sulfite | cytosol | - | WP_018298150.1 | -